Organism: Sphingobium wenxiniae. Proteins placed by automatic annotation (unreviewed entries).

Sub-pathway: (S)-tetrahydrodipicolinate from L-aspartate
Step 1 of 4: aspartate kinase (EC 2.7.2.4). Genes: ATN00_05840 (A0A0S3EWT7), IQ35_01650 (A0A562KG53)
  L-aspartate + ATP = 4-phospho-L-aspartate + ADP [RHEA:23776]
Step 2 of 4: aspartate-semialdehyde dehydrogenase (EC 1.2.1.11). Genes: asd (ATN00_13745, A0A0S3F0M4), asd (IQ35_00077, A0A562KPY3)
  L-aspartate 4-semialdehyde + phosphate + NADP(+) = 4-phospho-L-aspartate + NADPH + H(+) [RHEA:24284]
Step 3 of 4: 4-hydroxy-tetrahydrodipicolinate synthase (EC 4.3.3.7). Genes: dapA (ATN00_01290, A0A0S3EUN2), dapA (ATN00_11625, A0A0S3EZM2), dapA (IQ35_02241, A0A562KDC8)
  L-aspartate 4-semialdehyde + pyruvate = (2S,4S)-4-hydroxy-2,3,4,5-tetrahydrodipicolinate + H2O + H(+) [RHEA:34171]
Step 4 of 4: 4-hydroxy-tetrahydrodipicolinate reductase (EC 1.17.1.8). Genes: dapB (ATN00_12545, A0A0S3F009), dapB (IQ35_00858, A0A562KK77)
  (S)-2,3,4,5-tetrahydrodipicolinate + NADP(+) + H2O = (2S,4S)-4-hydroxy-2,3,4,5-tetrahydrodipicolinate + NADPH + H(+) [RHEA:35331]
  (S)-2,3,4,5-tetrahydrodipicolinate + NAD(+) + H2O = (2S,4S)-4-hydroxy-2,3,4,5-tetrahydrodipicolinate + NADH + H(+) [RHEA:35323]

Sub-pathway: LL-2,6-diaminopimelate from (S)-tetrahydrodipicolinate (succinylase route)
Step 1 of 3: 2,3,4,5-tetrahydropyridine-2,6-dicarboxylate N-succinyltransferase (EC 2.3.1.117). Genes: dapD (ATN00_05000, A0A0S3EWH3), dapD (IQ35_02080, A0A562KEK8)
  (S)-2,3,4,5-tetrahydrodipicolinate + succinyl-CoA + H2O = (S)-2-succinylamino-6-oxoheptanedioate + CoA [RHEA:17325]
Step 3 of 3: succinyl-diaminopimelate desuccinylase (EC 3.5.1.18). Genes: dapE (ATN00_19650, A0A0S3F3K8), dapE (IQ35_02478, A0A562KBN4)
  N-succinyl-(2S,6S)-2,6-diaminopimelate + H2O = (2S,6S)-2,6-diaminopimelate + succinate [RHEA:22608]

Sub-pathway: DL-2,6-diaminopimelate from LL-2,6-diaminopimelate
Step 1 of 1: diaminopimelate epimerase (EC 5.1.1.7). Genes: dapF (ATN00_19280, A0A0S3F3S8), dapF (IQ35_01623, A0A562KG68)
  (2S,6S)-2,6-diaminopimelate = meso-2,6-diaminopimelate [RHEA:15393]

Sub-pathway: L-lysine from DL-2,6-diaminopimelate
Step 1 of 1: diaminopimelate decarboxylase (EC 4.1.1.20). Genes: lysA (ATN00_08025, A0A0S3EXU5), lysA (IQ35_00740, A0A562KMZ3)
  meso-2,6-diaminopimelate + H(+) = L-lysine + CO2 [RHEA:15101]

Pathway: L-lysine biosynthesis via DAP pathway (amino-acid biosynthesis) in Sphingobium wenxiniae.
